DNA damage response > nonhomologous end-joining (NHEJ) repair > KU-helicase-associated DNA exonuclease (WEX)
Triticum dicoccoides, MapMan bin assignment (PLAZA 5.0)

Identifier: 14.4.2
Parent bin: DNA damage response > nonhomologous end-joining (NHEJ) repair

Genes assigned to this bin (1):
- TRIDC2BG001130
